# Arginine and proline metabolism - Octadecabacter arcticus
KEGG pathway oar00330
Organism: Octadecabacter arcticus (Prokaryotes > Bacteria > Alphaproteobacteria > Octadecabacter)
Projected from a reference pathway through KEGG orthologs, so not all of it need apply to this organism.
Class: Metabolism > Amino acid metabolism

Proline biosynthesis, glutamate => proline (module M00015, complete in this genome)
(1) L-Glutamate => L-Glutamyl 5-phosphate. ATP + L-Glutamate <=> ADP + L-Glutamyl 5-phosphate (R00239, EC 2.7.2.11). Catalysed by glutamate 5-kinase: proB1 (OA238_c18630), proB2 (OA238_c34250).
(2) L-Glutamyl 5-phosphate => L-Glutamate 5-semialdehyde. L-Glutamate 5-semialdehyde + Orthophosphate + NADP+ <=> L-Glutamyl 5-phosphate + NADPH + H+ (R03313, EC 1.2.1.41). Catalysed by glutamate-5-semialdehyde dehydrogenase: proA1 (OA238_c18640), proA2 (OA238_c34230).
(3) L-Glutamate 5-semialdehyde <=> (S)-1-Pyrroline-5-carboxylate. L-Glutamate 5-semialdehyde <=> (S)-1-Pyrroline-5-carboxylate + H2O (R03314). Non-enzymatic.
(4) (S)-1-Pyrroline-5-carboxylate <=> L-Proline. L-Proline + NADP+ <=> (S)-1-Pyrroline-5-carboxylate + NADPH + H+ (R01251, EC 1.5.1.2). Catalysed by pyrroline-5-carboxylate reductase: proC1 (OA238_c33910), proC2 (OA238_c34240).

Polyamine biosynthesis, arginine => ornithine => putrescine (module M00134, complete in this genome)
(1) L-Arginine => L-Ornithine. L-Arginine + H2O <=> L-Ornithine + Urea (R00551, EC 3.5.3.1). Catalysed by arginase: arcA (OA238_c21320).
(2) L-Ornithine => Putrescine. L-Ornithine <=> Putrescine + CO2 (R00670, EC 4.1.1.17). Catalysed by ornithine decarboxylase: OA238_c25400.

Proline degradation, proline => glutamate (module M00970, complete in this genome)
(1) L-Proline => (S)-1-Pyrroline-5-carboxylate. L-Proline + Quinone <=> (S)-1-Pyrroline-5-carboxylate + Hydroquinone (R01253, EC 1.5.5.2). Catalysed by RHH-type transcriptional regulator, proline utilization regulon repressor / proline dehydrogenase / delta 1-pyrroline-5-carboxylate dehydrogenase: putA (OA238_c09670).
(2) (S)-1-Pyrroline-5-carboxylate <=> L-Glutamate 5-semialdehyde. L-Glutamate 5-semialdehyde <=> (S)-1-Pyrroline-5-carboxylate + H2O (R03314). Non-enzymatic.
(3) L-Glutamate 5-semialdehyde => L-Glutamate. L-Glutamate 5-semialdehyde + NADP+ + H2O <=> L-Glutamate + NADPH + H+ (R13148, EC 1.2.1.88). Catalysed by RHH-type transcriptional regulator, proline utilization regulon repressor / proline dehydrogenase / delta 1-pyrroline-5-carboxylate dehydrogenase: putA.

GABA biosynthesis, eukaryotes, putrescine => GABA (module M00135, partly present)
(1) Putrescine => N-Acetylputrescine. Reaction R01156. No gene is listed for this step.
(2) N-Acetylputrescine => N4-Acetylaminobutanal. N-Acetylputrescine + H2O + Oxygen <=> N4-Acetylaminobutanal + Ammonia + Hydrogen peroxide (R04025, EC 1.4.3.4). Catalysed by monoamine oxidase: OA238_c17570, OA238_c43840.
(3) N4-Acetylaminobutanal => 4-Acetamidobutanoate. N4-Acetylaminobutanal + NAD+ + H2O <=> 4-Acetamidobutanoate + NADH + H+ (R05050, EC 1.2.1.3). Catalysed by aldehyde dehydrogenase (NAD+): OA238_c31390, OA238_c34210, OA238_c35010, OA238_c44970, OA238_c47800.
(4) 4-Acetamidobutanoate => 4-Aminobutanoate. Reaction R01987. No gene is listed for this step.

Further reactions
- Agmatine => Putrescine. Agmatine + H2O <=> Putrescine + Urea (R01157, EC 3.5.3.11). Catalysed by agmatinase: OA238_c15730, OA238_c17800, speB2 (OA238_c22740).
- gamma-L-Glutamylputrescine => gamma-Glutamyl-gamma-aminobutyraldehyde. gamma-L-Glutamylputrescine + H2O + Oxygen <=> gamma-Glutamyl-gamma-aminobutyraldehyde + Ammonia + Hydrogen peroxide (R07415, EC 1.4.3.-). Catalysed by gamma-glutamylputrescine oxidase: puuB (OA238_c19490).
- (S)-1-Pyrroline-5-carboxylate <=> L-Proline. L-Proline + NAD+ <=> (S)-1-Pyrroline-5-carboxylate + NADH + H+ (R01248, EC 1.5.1.2). Catalysed by pyrroline-5-carboxylate reductase: proC1, proC2.
- 4-Guanidinobutanamide => 4-Guanidinobutanoate. 4-Guanidinobutanamide + H2O <=> 4-Guanidinobutanoate + Ammonia (R03180, EC 3.5.1.4). Catalysed by amidase: amiE (OA238_c47390).
- 4-Guanidinobutanoate <=> 4-Aminobutanoate. 4-Guanidinobutanoate + H2O <=> 4-Aminobutanoate + Urea (R01990, EC 3.5.3.7). Catalysed by guanidinobutyrase: speB1 (OA238_c22730).
- L-Arginine => 5-Guanidino-2-oxopentanoate. L-Arginine + Pyruvate <=> 5-Guanidino-2-oxopentanoate + L-Alanine (R08197, EC 2.6.1.84). Catalysed by arginine:pyruvate transaminase: aspC (OA238_c22200).
- 5-Guanidino-2-oxopentanoate => 4-Guanidinobutanal. 5-Guanidino-2-oxopentanoate <=> 4-Guanidinobutanal + CO2 (R03178, EC 4.1.1.75). Catalysed by 5-guanidino-2-oxopentanoate decarboxylase: OA238_c27100.
- 4-Aminobutyraldehyde => 4-Aminobutanoate. 4-Aminobutyraldehyde + NADP+ + H2O <=> 4-Aminobutanoate + NADPH + H+ (R01986, EC 1.2.1.3). Catalysed by aldehyde dehydrogenase (NAD+): OA238_c31390, OA238_c34210, OA238_c35010, OA238_c44970, OA238_c47800.
- 4-Aminobutyraldehyde => 4-Aminobutanoate. 4-Aminobutyraldehyde + NAD+ + H2O <=> 4-Aminobutanoate + NADH + H+ (R02549, EC 1.2.1.3). Catalysed by aldehyde dehydrogenase (NAD+): OA238_c31390, OA238_c34210, OA238_c35010, OA238_c44970, OA238_c47800.
- Putrescine => 4-Aminobutyraldehyde. Putrescine + Pyruvate <=> 4-Aminobutyraldehyde + L-Alanine (R08714, EC 2.6.1.113). Catalysed by putrescine---pyruvate transaminase: OA238_c19480, OA238_c43820.
- Creatine => Urea + Sarcosine. Creatine + H2O <=> Sarcosine + Urea (R01566, EC 3.5.3.3). Catalysed by creatinase: OA238_c34120.
- Creatinine => N-Methylhydantoin. Creatinine + H2O <=> N-Methylhydantoin + Ammonia (R02922, EC 3.5.4.21). Catalysed by cytosine/creatinine deaminase: OA238_c34540.
- N-Methylhydantoin <=> N-Carbamoylsarcosine. ATP + N-Methylhydantoin + 2 H2O <=> ADP + Orthophosphate + N-Carbamoylsarcosine (R03187, EC 3.5.2.14). Catalysed by N-methylhydantoinase A: OA238_c03960; N-methylhydantoinase B: OA238_c03950, OA238_c42040.
- L-Glutamate 5-semialdehyde => L-Glutamate. L-Glutamate 5-semialdehyde + NAD+ + H2O <=> L-Glutamate + NADH + H+ (R00245, EC 1.2.1.88). Catalysed by RHH-type transcriptional regulator, proline utilization regulon repressor / proline dehydrogenase / delta 1-pyrroline-5-carboxylate dehydrogenase: putA.
- (S)-1-Pyrroline-5-carboxylate => L-Glutamate. (S)-1-Pyrroline-5-carboxylate + NAD+ + 2 H2O <=> L-Glutamate + NADH + H+ (R00707, EC 1.2.1.88). Catalysed by RHH-type transcriptional regulator, proline utilization regulon repressor / proline dehydrogenase / delta 1-pyrroline-5-carboxylate dehydrogenase: putA.
- L-1-Pyrroline-3-hydroxy-5-carboxylate => Hydroxyproline. Hydroxyproline + NAD+ <=> L-1-Pyrroline-3-hydroxy-5-carboxylate + NADH + H+ (R03291, EC 1.5.1.2). Catalysed by pyrroline-5-carboxylate reductase: proC1, proC2.
- L-1-Pyrroline-3-hydroxy-5-carboxylate => Hydroxyproline. Hydroxyproline + NADP+ <=> L-1-Pyrroline-3-hydroxy-5-carboxylate + NADPH + H+ (R03293, EC 1.5.1.2). Catalysed by pyrroline-5-carboxylate reductase: proC1, proC2.
- L-4-Hydroxyglutamate semialdehyde => L-erythro-4-Hydroxyglutamate. L-erythro-4-Hydroxyglutamate + NADH + H+ <=> L-4-Hydroxyglutamate semialdehyde + NAD+ + H2O (R05051, EC 1.2.1.88). Catalysed by RHH-type transcriptional regulator, proline utilization regulon repressor / proline dehydrogenase / delta 1-pyrroline-5-carboxylate dehydrogenase: putA.
- L-erythro-4-Hydroxyglutamate => (4R)-4-Hydroxy-2-oxoglutarate. L-erythro-4-Hydroxyglutamate + 2-Oxoglutarate <=> (4R)-4-Hydroxy-2-oxoglutarate + L-Glutamate (R05052, EC 2.6.1.1). Catalysed by aspartate aminotransferase: aatA (OA238_c06510); aspartate aminotransferase: tyrB (OA238_c01580).
- L-erythro-4-Hydroxyglutamate => (4R)-4-Hydroxy-2-oxoglutarate. D-Aspartate + (4R)-4-Hydroxy-2-oxoglutarate <=> Oxaloacetate + L-erythro-4-Hydroxyglutamate (R05053, EC 2.6.1.21). Catalysed by D-alanine transaminase: dat (OA238_c37170).
- L-1-Pyrroline-3-hydroxy-5-carboxylate => L-erythro-4-Hydroxyglutamate. L-1-Pyrroline-3-hydroxy-5-carboxylate + NAD+ + 2 H2O <=> L-erythro-4-Hydroxyglutamate + NADH + H+ (R04444, EC 1.2.1.88). Catalysed by RHH-type transcriptional regulator, proline utilization regulon repressor / proline dehydrogenase / delta 1-pyrroline-5-carboxylate dehydrogenase: putA.
- L-1-Pyrroline-3-hydroxy-5-carboxylate => L-erythro-4-Hydroxyglutamate. L-1-Pyrroline-3-hydroxy-5-carboxylate + NADP+ + 2 H2O <=> L-erythro-4-Hydroxyglutamate + NADPH + H+ (R04445, EC 1.2.1.88). Catalysed by RHH-type transcriptional regulator, proline utilization regulon repressor / proline dehydrogenase / delta 1-pyrroline-5-carboxylate dehydrogenase: putA.
- L-Ornithine <=> L-Proline. L-Ornithine <=> L-Proline + Ammonia (R00671, EC 4.3.1.12). Catalysed by ornithine cyclodeaminase: arcB (OA238_c21340).
- Peptide => L-Proline. Peptide + H2O <=> L-Proline + Peptide (R00135, EC 3.4.11.5). Catalysed by proline iminopeptidase: pip (OA238_c44640).
- trans-3-Hydroxy-L-proline => 1-Pyrroline-2-carboxylate. trans-3-Hydroxy-L-proline <=> 1-Pyrroline-2-carboxylate + H2O (R04374, EC 4.2.1.77). Catalysed by trans-L-3-hydroxyproline dehydratase: OA238_c13640.

Modules complete in this genome
- Polyamine biosynthesis, arginine => ornithine => putrescine (M00134)
- Proline biosynthesis, glutamate => proline (M00015)
- Proline degradation, proline => glutamate (M00970)
